Cell Envelope Biosynthesis in Mycoplasma gallisepticum str R low
Subsystem of EMBL GEMs Mycoplasma gallisepticum str R low, a genome-scale metabolic model of Mycoplasma gallisepticum str R low. It holds 12 reactions.
The model file names no subsystems; reactions are grouped by the subsystem or pathway that their identifiers have in BiGG, VMH, KEGG or MetaCyc, so a group may be only a fragment of its pathway.

1. Acyl-[acyl-carrier-protein] synthetase  (n-C18:1) (AACPS5)
   Acyl carrier protein + ATP + Octadecenoate (n-C18:1) -> AMP + Cis-octadec-11-enoyl-[acyl-carrier protein] (n-C18:1) + Diphosphate  (cytosol)

2. Acyl-[acyl-carrier-protein] synthetase  (n-C18:0) (AACPS6), EC 6.2.1.20
   Acyl carrier protein + ATP + Octadecanoate (n-C18:0) -> AMP + Octadecanoyl-ACP (n-C18:0ACP) + Diphosphate  (cytosol)

3. Acyl-[acyl-carrier-protein] synthetase  (n-C12:0) (AACPS7), EC 6.2.1.
   Acyl carrier protein + ATP + Dodecanoate (n-C12:0) -> AMP + Dodecanoyl-ACP (n-C12:0ACP) + Diphosphate  (cytosol)

4. Fatty-acid-CoA thioesterase (tetradecanoate) (FACOAE140), EC 3.1.2.2
   H2O + Tetradecanoyl-CoA (n-C14:0CoA) -> CoA + H+ + Tetradecanoate (n-C14:0)  (cytosol)

5. Acyl-[acyl-carrier-protein] synthetase (n-C14:0) (AACPS1), EC 6.2.1.20
   Acyl carrier protein + ATP + Tetradecanoate (n-C14:0) -> AMP + Myristoyl-ACP (n-C14:0ACP) + Diphosphate  (cytosol)

6. Fatty-acid-CoA thioesterase (hexadecanoate) (FACOAE160), EC 3.1.2.22
   H2O + Palmitoyl-CoA (n-C16:0CoA) -> CoA + H+ + Hexadecanoate (n-C16:0)  (cytosol)

7. Acyl-[acyl-carrier-protein] synthetase  (n-C16:0) (AACPS3), EC 6.2.1.20
   Acyl carrier protein + ATP + Hexadecanoate (n-C16:0) -> AMP + Palmitoyl-ACP (n-C16:0ACP) + Diphosphate  (cytosol)

8. Fatty-acid-CoA ligase (hexadecenoate transport via vectoral Co-A coupling) (FACOAL161t2pp)
   ATP [cytosol] + CoA [cytosol] + H+ [periplasm] + Hexadecenoate (n-C16:1) [periplasm] -> AMP [cytosol] + H+ [cytosol] + Hexadecenoyl-CoA (n-C16:1CoA) [cytosol] + Diphosphate [cytosol]

9. Fatty-acid-CoA thioesterase (hexadecenoate) (FACOAE161)
   H2O + Hexadecenoyl-CoA (n-C16:1CoA) -> CoA + H+ + Hexadecenoate (n-C16:1)  (cytosol)

10. Acyl-[acyl-carrier-protein] synthetase  (n-C16:1) (AACPS4)
   Acyl carrier protein + ATP + Hexadecenoate (n-C16:1) -> AMP + Cis-hexadec-9-enoyl-[acyl-carrier protein] (n-C16:1) + Diphosphate  (cytosol)

11. Fatty-acid-CoA ligase (octadecenoate transport via vectoral Co-A coupling) (FACOAL181t2pp)
   ATP [cytosol] + CoA [cytosol] + H+ [periplasm] + Octadecenoate (n-C18:1) [periplasm] -> AMP [cytosol] + H+ [cytosol] + Octadecenoyl-CoA (n-C18:1CoA) [cytosol] + Diphosphate [cytosol]

12. PBP substrate translocator (UAAGMDt)
   Undecaprenyl-diphospho-N-acetylmuramoyl-(N-acetylglucosamine)-L-ala-D-glu-meso-2,6-diaminopimeloyl-D-ala-D-ala [cytosol] <-> Undecaprenyl-diphospho-N-acetylmuramoyl-(N-acetylglucosamine)-L-ala-D-glu-meso-2,6-diaminopimeloyl-D-ala-D-ala [extracellular space]